MapMan bin: Secondary metabolism > terpenoids > methylerythritol phosphate pathway > DXS 1-deoxy-D-xylulose 5-phosphate synthase
Species: Arabidopsis thaliana
Database: MapMan bin assignment (Mercator4 X4, Ensembl Plants 39)
Identifier: 9.1.2.2
Parent bin: Secondary metabolism > terpenoids > methylerythritol phosphate pathway

Genes assigned to this bin (2):
- DXPS1 (1-deoxy-D-xylulose 5-phosphate synthase 1)
- DXPS3 (1-deoxy-D-xylulose 5-phosphate synthase 3)
